Organism: Halorubrum persicum. Proteins placed by automatic annotation (unreviewed entries).

Member: geranylgeranylglycerol-phosphate geranylgeranyltransferase (EC 2.5.1.42). Genes: DJ69_16455 (A0A2G1WF33)
  sn-3-O-(geranylgeranyl)glycerol 1-phosphate + (2E,6E,10E)-geranylgeranyl diphosphate = 2,3-bis-O-(geranylgeranyl)-sn-glycerol 1-phosphate + diphosphate [RHEA:18109]
Member: sn-glycerol-1-phosphate dehydrogenase (EC 1.1.1.261). Genes: egsA (DJ69_06670, A0A2G1WK32)
  sn-glycerol 1-phosphate + NADP(+) = dihydroxyacetone phosphate + NADPH + H(+) [RHEA:21416]
  sn-glycerol 1-phosphate + NAD(+) = dihydroxyacetone phosphate + NADH + H(+) [RHEA:21412]
Member: CDP-2,3-bis-(O-geranylgeranyl)-sn-glycerol synthase (EC 2.7.7.67). Genes: carS (DJ69_13830, A0A2G1WGB1)
  2,3-bis-O-(geranylgeranyl)-sn-glycerol 1-phosphate + CTP + H(+) = CDP-2,3-bis-O-(geranylgeranyl)-sn-glycerol + diphosphate [RHEA:25690]

Pathway: glycerophospholipid metabolism (membrane lipid metabolism) in Halorubrum persicum.
